A6HJQ8
Organism: Rattus norvegicus (translated from human by orthology)
Evidence: text mining, prediction, high-throughput screens or automatic expansion of pathway diagrams; not curated as such by hand
Identifier: A6HJQ8

Text-mined or predicted regulation:
- Nfkbib induces transcription of A6HJQ8 [ExTRI; PMID 15609310, 20097177]
- Nr2c2 induces transcription of A6HJQ8 [ExTRI; PMID 12243350, 16050801]
- Rela induces transcription of A6HJQ8 [ExTRI; PMID 15047705, 22685329]
- A6HR90 induces transcription of A6HJQ8 [ExTRI; PMID 16006653]
- Cebpb (CCAAT/enhancer-binding protein beta) induces transcription of A6HJQ8 [ExTRI; PMID 16461467]
- E2f4 regulates transcription of A6HJQ8 [HTRIdb, PAZAR, DoRothEA confidence D; PMID 17531812]
- Esr1 induces transcription of A6HJQ8 [ExTRI, PAZAR, DoRothEA confidence D; PMID 9540834]
- Hnf1b (Hepatocyte nuclear factor 1-beta) induces transcription of A6HJQ8 [ExTRI; PMID 19487294]
- Klf5 induces transcription of A6HJQ8 [ExTRI; PMID 16006653]
- Nfkb2 induces transcription of A6HJQ8 [ExTRI; PMID 23239753]
- Skil induces transcription of A6HJQ8 [ExTRI; PMID 16006653]
- Tbp induces transcription of A6HJQ8 [ExTRI; PMID 15637059]
- Tp53 (Cellular tumor antigen p53) induces transcription of A6HJQ8 [ExTRI; PMID 8647846]
- Transcription factors without a cited paper, each regulates transcription of A6HJQ8: A0A8I5ZMQ8, Ets1, Fos, Foxa1, Gata3, Mitf, Spi1, Tfap2c [PAZAR, DoRothEA confidence D]; A0A8I6ASJ8, Gata2 [ENCODE-proximal]; A6HRJ3, A6K2T4, Arid3a, Atf3, Bcl11a, Bhlhe40, Fosl2, Jun, Mef2a, Mxi1, Mynn, Neurod1, Nfe2l2, Prdm1, Smad1, Smad5, Sp1, Tcf12, Tcf3, Yy1, Zkscan1 [ReMap, DoRothEA confidence D]; A6JIQ4, Batf, Jund [ENCODE-proximal, ReMap, DoRothEA confidence D]; Egr1 [PAZAR, ReMap, DoRothEA confidence B]; Hnf4a [HOCOMOCO, PAZAR, DoRothEA confidence C]; Maf, Nr5a2 [HOCOMOCO, ReMap, DoRothEA confidence C]; Nfic [HOCOMOCO, JASPAR, ReMap, DoRothEA confidence C]